# Integrated stress response (ISR) signaling pathway - Eubacterium callanderi
KEGG pathway elm04156
Organism: Eubacterium callanderi (Prokaryotes > Bacteria > Clostridia > Eubacterium)
Projected from a reference pathway through KEGG orthologs, so not all of it need apply to this organism.
Class: Cellular Processes > Cell growth and death

## Genes
* ELI_4189: Molecular chaperone [K04079]
* ELI_0917: tRNA-Met [K14230]
* ELI_3786: tRNA-Met [K14230]
* ELI_3787: tRNA-Met [K14230]
* ELI_3543: hypothetical protein [K04043]
* ELI_1042: chaperonin GroEL [K04077; EC 5.6.1.7]
